L-valine biosynthesis in Devosia equisanguinis

Class: Amino-acid biosynthesis. Proteins placed by automatic annotation (unreviewed entries).

Sub-pathway: L-valine from pyruvate
Step 1 of 4: acetolactate synthase (EC 2.2.1.6). Genes: ilvH (DEVEQU_02958, A0A3S4GJ24), ilvI (DEVEQU_02957, A0A447IEG2)
  2 pyruvate + H(+) = (2S)-2-acetolactate + CO2 [RHEA:25249]
Step 2 of 4: ketol-acid reductoisomerase (NADP(+)) (EC 1.1.1.86); ketol-acid reductoisomerase [NAD(P)(+)] (EC 1.1.1.383). Genes: ilvC (DEVEQU_02972, A0A447IEA9)
  (2R)-2,3-dihydroxy-3-methylbutanoate + NADP(+) = (2S)-2-acetolactate + NADPH + H(+) [RHEA:22068]
  (2R,3R)-2,3-dihydroxy-3-methylpentanoate + NADP(+) = (S)-2-ethyl-2-hydroxy-3-oxobutanoate + NADPH + H(+) [RHEA:13493]
Step 3 of 4: dihydroxy-acid dehydratase (EC 4.2.1.9). Genes: ilvD (DEVEQU_02136, A0A3S4CSN2)
  (2R,3R)-2,3-dihydroxy-3-methylpentanoate = (S)-3-methyl-2-oxopentanoate + H2O [RHEA:27694]
  (2R)-2,3-dihydroxy-3-methylbutanoate = 3-methyl-2-oxobutanoate + H2O [RHEA:24809]
Step 4 of 4: branched-chain-amino-acid transaminase (EC 2.6.1.42). Genes: ilvE (DEVEQU_02707, A0A3S4CER5)
  L-leucine + 2-oxoglutarate = 4-methyl-2-oxopentanoate + L-glutamate [RHEA:18321]
  L-valine + 2-oxoglutarate = 3-methyl-2-oxobutanoate + L-glutamate [RHEA:24813]
  L-isoleucine + 2-oxoglutarate = (S)-3-methyl-2-oxopentanoate + L-glutamate [RHEA:24801]
